Organism: Vigna radiata
Source: PlantRegMap
Method: promoter motif matches that lie in conserved elements or pass the FunTFBS conservation filter

Targets with a functional binding site (FunTFBS) (150):
Vradi0007s01000, Vradi0007s01660, Vradi0007s02410, Vradi0048s00030, Vradi0051s00160, Vradi0086s00190, Vradi0095s00020, Vradi0095s00170, Vradi0100s00040, Vradi0133s00110, Vradi0134s00080, Vradi0158s00270, Vradi0160s00070, Vradi0160s00270, Vradi0169s00020, Vradi0179s00140, Vradi0198s00230, Vradi01g00710, Vradi01g01520, Vradi01g03230, Vradi01g05250, Vradi01g08910, Vradi01g10800, Vradi01g12460, Vradi01g13040,
Vradi0223s00120, Vradi0223s00430, Vradi0234s00320, Vradi0258s00080, Vradi0293s00140, Vradi02g00160, Vradi02g04140, Vradi02g05490, Vradi02g06570, Vradi02g07090, Vradi02g08640, Vradi02g09250, Vradi02g10780, Vradi02g13750, Vradi02g13800, Vradi0307s00070, Vradi0360s00090, Vradi0373s00070, Vradi0374s00060, Vradi0397s00040, Vradi03g00420, Vradi03g01940, Vradi03g05490, Vradi03g06230, Vradi03g07590,
Vradi03g08780, Vradi03g09200, Vradi03g09290, Vradi03g10200, Vradi0415s00030, Vradi0421s00020, Vradi04g04540, Vradi04g10210, Vradi04g10220, Vradi04g10620, Vradi05g00540, Vradi05g00780, Vradi05g01030, Vradi05g01470, Vradi05g01900, Vradi05g04720, Vradi05g07670, Vradi05g08620, Vradi05g10080, Vradi05g10740, Vradi05g11790, Vradi05g12460, Vradi05g15600, Vradi05g18870, Vradi05g21220,
Vradi06g02550, Vradi06g06210, Vradi06g06410, Vradi06g06540, Vradi06g08680, Vradi06g10510, Vradi06g15380, Vradi07g00310, Vradi07g01560, Vradi07g04100, Vradi07g04220, Vradi07g04430, Vradi07g04730, Vradi07g05130, Vradi07g07830, Vradi07g10020, Vradi07g13320, Vradi07g13500, Vradi07g14180, Vradi07g15140, Vradi07g21280, Vradi07g22080, Vradi07g24520, Vradi07g29060, Vradi07g29360,
Vradi07g29600, Vradi07g30040, Vradi07g30550, Vradi07g30680, Vradi07g31200, Vradi08g00080, Vradi08g00720, Vradi08g05280, Vradi08g06620, Vradi08g09490, Vradi08g13640, Vradi08g14010, Vradi08g15370, Vradi08g16650, Vradi08g17310, Vradi08g18520, Vradi08g19390, Vradi08g21240, Vradi08g22510, Vradi09g01280, Vradi09g02210, Vradi09g02540, Vradi09g04400, Vradi09g06840, Vradi09g07320,
Vradi09g07490, Vradi09g08830, Vradi10g02950, Vradi10g03160, Vradi10g05110, Vradi10g07620, Vradi10g07750, Vradi10g07880, Vradi10g08650, Vradi10g10290, Vradi10g13090, Vradi11g01220, Vradi11g02630, Vradi11g02950, Vradi11g03060, Vradi11g03090, Vradi11g04700, Vradi11g05640, Vradi11g06000, Vradi11g09170, Vradi11g09400, Vradi11g10220, Vradi11g10270, Vradi11g10730, Vradi11g13210

Targets with a motif in a conserved element (500):
Vradi0007s00710, Vradi0007s00890, Vradi0007s01710, Vradi0007s02090, Vradi0007s02230, Vradi0007s02240, Vradi0007s02550, Vradi0023s00320, Vradi0023s00720, Vradi0043s00710, Vradi0048s00570, Vradi0048s00720, Vradi0070s00110, Vradi0070s00470, Vradi0083s00900, Vradi0083s01200, Vradi0086s00210, Vradi0086s00370, Vradi0091s00030, Vradi0111s00070, Vradi0122s00030, Vradi0129s00230, Vradi0129s00270, Vradi0134s00270, Vradi0137s00200,
Vradi0146s00070, Vradi0146s00210, Vradi0153s00250, Vradi0154s00080, Vradi0154s00140, Vradi0154s00200, Vradi0154s00210, Vradi0158s00230, Vradi0158s00290, Vradi0158s00310, Vradi0158s00480, Vradi0160s00140, Vradi0161s00100, Vradi0161s00160, Vradi0161s00270, Vradi0169s00280, Vradi0170s00040, Vradi0170s00050, Vradi0171s00170, Vradi0179s00350, Vradi0184s00130, Vradi0194s00040, Vradi0194s00280, Vradi0194s00340, Vradi01g00100,
Vradi01g00230, Vradi01g00450, Vradi01g02030, Vradi01g02650, Vradi01g02830, Vradi01g02870, Vradi01g03210, Vradi01g03310, Vradi01g03470, Vradi01g03570, Vradi01g03720, Vradi01g04120, Vradi01g04230, Vradi01g04340, Vradi01g05450, Vradi01g05640, Vradi01g05960, Vradi01g06970, Vradi01g07580, Vradi01g08410, Vradi01g08430, Vradi01g08440, Vradi01g08720, Vradi01g08830, Vradi01g09330,
Vradi01g10720, Vradi01g11540, Vradi01g11830, Vradi01g11960, Vradi01g12360, Vradi01g12740, Vradi01g13070, Vradi0206s00130, Vradi0215s00060, Vradi0215s00380, Vradi0216s00050, Vradi0222s00020, Vradi0222s00100, Vradi0223s00300, Vradi0234s00370, Vradi0235s00090, Vradi0246s00010, Vradi0246s00190, Vradi0246s00230, Vradi0247s00050, Vradi0258s00060, Vradi0265s00040, Vradi0265s00070, Vradi0273s00050, Vradi0281s00040,
Vradi0282s00080, Vradi0292s00150, Vradi0293s00040, Vradi02g00300, Vradi02g00450, Vradi02g01130, Vradi02g01630, Vradi02g01690, Vradi02g01860, Vradi02g01880, Vradi02g02190, Vradi02g02210, Vradi02g02250, Vradi02g03220, Vradi02g03350, Vradi02g04520, Vradi02g04990, Vradi02g05020, Vradi02g05100, Vradi02g05460, Vradi02g06550, Vradi02g06890, Vradi02g07580, Vradi02g07910, Vradi02g08170,
Vradi02g08330, Vradi02g08620, Vradi02g08660, Vradi02g09520, Vradi02g10680, Vradi02g10710, Vradi02g12110, Vradi02g12320, Vradi02g12380, Vradi02g12440, Vradi02g12700, Vradi02g14010, Vradi0301s00010, Vradi0303s00120, Vradi0304s00090, Vradi0330s00030, Vradi0330s00050, Vradi0332s00080, Vradi0337s00060, Vradi0337s00110, Vradi0348s00010, Vradi0360s00070, Vradi0363s00020, Vradi0363s00110, Vradi0380s00110,
Vradi03g00250, Vradi03g00380, Vradi03g00570, Vradi03g00950, Vradi03g01290, Vradi03g01610, Vradi03g01760, Vradi03g02660, Vradi03g03460, Vradi03g03560, Vradi03g04200, Vradi03g04820, Vradi03g04830, Vradi03g05220, Vradi03g05650, Vradi03g05930, Vradi03g06210, Vradi03g06520, Vradi03g07380, Vradi03g08350, Vradi03g08380, Vradi03g08680, Vradi03g08750, Vradi0401s00010, Vradi0405s00040,
Vradi0410s00030, Vradi0413s00010, Vradi0456s00020, Vradi0458s00010, Vradi04g00430, Vradi04g01310, Vradi04g01930, Vradi04g02210, Vradi04g02240, Vradi04g02640, Vradi04g02690, Vradi04g02820, Vradi04g03050, Vradi04g04470, Vradi04g04730, Vradi04g05140, Vradi04g05250, Vradi04g05950, Vradi04g06150, Vradi04g06330, Vradi04g07100, Vradi04g07180, Vradi04g07770, Vradi04g08260, Vradi04g08740,
Vradi04g09530, Vradi04g10330, Vradi04g11100, Vradi04g11280, Vradi04g11410, Vradi0570s00010, Vradi05g00430, Vradi05g00710, Vradi05g00870, Vradi05g00890, Vradi05g00990, Vradi05g01350, Vradi05g01660, Vradi05g02760, Vradi05g04020, Vradi05g04120, Vradi05g04310, Vradi05g06320, Vradi05g06450, Vradi05g06980, Vradi05g07040, Vradi05g07100, Vradi05g07480, Vradi05g08450, Vradi05g08500,
Vradi05g08630, Vradi05g08740, Vradi05g08930, Vradi05g08950, Vradi05g09190, Vradi05g10390, Vradi05g10820, Vradi05g11140, Vradi05g11670, Vradi05g12070, Vradi05g12730, Vradi05g13270, Vradi05g13410, Vradi05g13660, Vradi05g14240, Vradi05g16130, Vradi05g16490, Vradi05g16830, Vradi05g16960, Vradi05g16980, Vradi05g17060, Vradi05g17330, Vradi05g17500, Vradi05g18050, Vradi05g18090,
Vradi05g18410, Vradi05g18420, Vradi05g18520, Vradi05g18890, Vradi05g19030, Vradi05g19950, Vradi05g20290, Vradi05g20530, Vradi05g20540, Vradi05g20590, Vradi05g20640, Vradi05g21500, Vradi05g21570, Vradi05g22000, Vradi05g22010, Vradi05g22030, Vradi05g22210, Vradi05g22260, Vradi05g22450, Vradi05g22650, Vradi05g23070, Vradi06g00070, Vradi06g00080, Vradi06g00190, Vradi06g00580,
Vradi06g01050, Vradi06g01360, Vradi06g01650, Vradi06g03160, Vradi06g03480, Vradi06g03570, Vradi06g03720, Vradi06g04070, Vradi06g04420, Vradi06g04480, Vradi06g04880, Vradi06g05100, Vradi06g05110, Vradi06g05260, Vradi06g05480, Vradi06g05860, Vradi06g08560, Vradi06g09690, Vradi06g11020, Vradi06g11060, Vradi06g12640, Vradi06g13180, Vradi06g13410, Vradi06g13800, Vradi06g13910,
Vradi06g14180, Vradi06g14470, Vradi06g15150, Vradi06g16550, Vradi06g16660, Vradi06g16870, Vradi07g00230, Vradi07g00420, Vradi07g01060, Vradi07g01480, Vradi07g01520, Vradi07g01690, Vradi07g02770, Vradi07g03130, Vradi07g03200, Vradi07g03210, Vradi07g03600, Vradi07g04090, Vradi07g04210, Vradi07g04370, Vradi07g05820, Vradi07g06860, Vradi07g07330, Vradi07g08040, Vradi07g10250,
Vradi07g10500, Vradi07g10510, Vradi07g11410, Vradi07g12600, Vradi07g12900, Vradi07g12920, Vradi07g13020, Vradi07g13080, Vradi07g15640, Vradi07g16170, Vradi07g16960, Vradi07g17320, Vradi07g17600, Vradi07g17800, Vradi07g18250, Vradi07g18390, Vradi07g18540, Vradi07g19100, Vradi07g19110, Vradi07g19780, Vradi07g20020, Vradi07g20230, Vradi07g20950, Vradi07g21050, Vradi07g21390,
Vradi07g21470, Vradi07g21800, Vradi07g22120, Vradi07g24400, Vradi07g24970, Vradi07g25760, Vradi07g26140, Vradi07g26500, Vradi07g26740, Vradi07g27400, Vradi07g28040, Vradi07g28220, Vradi07g28540, Vradi07g28760, Vradi07g28820, Vradi07g29410, Vradi07g29540, Vradi07g29620, Vradi07g29890, Vradi07g30840, Vradi07g30910, Vradi07g31380, Vradi08g00380, Vradi08g01020, Vradi08g01300,
Vradi08g01760, Vradi08g01990, Vradi08g02550, Vradi08g03800, Vradi08g04110, Vradi08g04960, Vradi08g07490, Vradi08g07550, Vradi08g08860, Vradi08g09390, Vradi08g10250, Vradi08g10260, Vradi08g10700, Vradi08g10860, Vradi08g11420, Vradi08g11520, Vradi08g11580, Vradi08g11630, Vradi08g12050, Vradi08g13330, Vradi08g14400, Vradi08g15570, Vradi08g16230, Vradi08g16460, Vradi08g16500,
Vradi08g16580, Vradi08g17120, Vradi08g17780, Vradi08g18010, Vradi08g19020, Vradi08g20690, Vradi08g20780, Vradi08g21180, Vradi08g21380, Vradi08g21530, Vradi08g22100, Vradi08g22210, Vradi08g22370, Vradi08g23240, Vradi09g00160, Vradi09g00350, Vradi09g00620, Vradi09g01210, Vradi09g01690, Vradi09g01850, Vradi09g02500, Vradi09g02570, Vradi09g02640, Vradi09g02730, Vradi09g03030,
Vradi09g03280, Vradi09g03420, Vradi09g04230, Vradi09g04490, Vradi09g06000, Vradi09g07290, Vradi09g07610, Vradi09g09360, Vradi10g01320, Vradi10g01390, Vradi10g01760, Vradi10g02710, Vradi10g03370, Vradi10g03670, Vradi10g05470, Vradi10g05610, Vradi10g05620, Vradi10g05930, Vradi10g06940, Vradi10g07980, Vradi10g08120, Vradi10g09090, Vradi10g09920, Vradi10g10110, Vradi10g10120,
Vradi10g10970, Vradi10g11210, Vradi10g12000, Vradi10g12820, Vradi10g13130, Vradi10g13340, Vradi11g00340, Vradi11g00740, Vradi11g00970, Vradi11g01090, Vradi11g01110, Vradi11g01590, Vradi11g01990, Vradi11g02470, Vradi11g02740, Vradi11g02930, Vradi11g03110, Vradi11g03260, Vradi11g03480, Vradi11g03550, Vradi11g03700, Vradi11g04060, Vradi11g04290, Vradi11g04590, Vradi11g04690,
Vradi11g04990, Vradi11g05030, Vradi11g05070, Vradi11g05130, Vradi11g05800, Vradi11g06050, Vradi11g06220, Vradi11g06420, Vradi11g06520, Vradi11g07000, Vradi11g07010, Vradi11g07470, Vradi11g07520, Vradi11g07670, Vradi11g07890, Vradi11g08330, Vradi11g08900, Vradi11g09010, Vradi11g09890, Vradi11g09930, Vradi11g10770, Vradi11g11070, Vradi11g12050, Vradi11g12640, Vradi11g13050

Regulon: Vradi05g01810 targets
